A KEGG organism pathway
Organism: Leptotrichia hofstadii (Prokaryotes > Bacteria > Fusobacteriota > Leptotrichia)
Derived from the reference map by orthology, which does not show that the pathway is active here.
Only part of this genome's gene assignments is listed here.

## Reaction sequence 1 (genes listed for only part of it)
(1) GTP => 2,5-Diamino-6-(5-phospho-D-ribosylamino)pyrimidin-4(3H)-one. GTP + 4 H2O <=> Formate + 2,5-Diamino-6-(5-phospho-D-ribosylamino)pyrimidin-4(3H)-one + 2 Orthophosphate (R00425, EC 3.5.4.25). Catalysed by 3,4-dihydroxy 2-butanone 4-phosphate synthase / GTP cyclohydrolase II: JCM16775_1808.
(2) 2,5-Diamino-6-(5-phospho-D-ribosylamino)pyrimidin-4(3H)-one => 5-Amino-6-(5'-phosphoribosylamino)uracil. 2,5-Diamino-6-(5-phospho-D-ribosylamino)pyrimidin-4(3H)-one + H2O <=> 5-Amino-6-(5'-phosphoribosylamino)uracil + Ammonia (R03459, EC 3.5.4.26). Catalysed by diaminohydroxyphosphoribosylaminopyrimidine deaminase / 5-amino-6-(5-phosphoribosylamino)uracil reductase: JCM16775_1806.
(3) 5-Amino-6-(5'-phosphoribosylamino)uracil => 5-Amino-6-(5'-phospho-D-ribitylamino)uracil. 5-Amino-6-(5'-phospho-D-ribitylamino)uracil + NADP+ <=> 5-Amino-6-(5'-phosphoribosylamino)uracil + NADPH + H+ (R03458, EC 1.1.1.193). Catalysed by diaminohydroxyphosphoribosylaminopyrimidine deaminase / 5-amino-6-(5-phosphoribosylamino)uracil reductase: JCM16775_1806.
(4) 5-Amino-6-(5'-phospho-D-ribitylamino)uracil => 5-Amino-6-(1-D-ribitylamino)uracil. Reaction R07280.
(5) New starting compound: D-Ribulose 5-phosphate => L-3,4-Dihydroxybutan-2-one 4-phosphate. D-Ribulose 5-phosphate <=> L-3,4-Dihydroxybutan-2-one 4-phosphate + Formate (R07281, EC 4.1.99.12). Catalysed by 3,4-dihydroxy 2-butanone 4-phosphate synthase / GTP cyclohydrolase II: JCM16775_1808.
(6) 5-Amino-6-(1-D-ribitylamino)uracil + L-3,4-Dihydroxybutan-2-one 4-phosphate => 6,7-Dimethyl-8-(D-ribityl)lumazine. 5-Amino-6-(1-D-ribitylamino)uracil + L-3,4-Dihydroxybutan-2-one 4-phosphate <=> 6,7-Dimethyl-8-(D-ribityl)lumazine + 2 H2O + Orthophosphate (R04457, EC 2.5.1.78). Catalysed by 6,7-dimethyl-8-ribityllumazine synthase: ribH (JCM16775_1805).
(7) 6,7-Dimethyl-8-(D-ribityl)lumazine => Riboflavin. 2 6,7-Dimethyl-8-(D-ribityl)lumazine <=> Riboflavin + 5-Amino-6-(1-D-ribitylamino)uracil (R00066, EC 2.5.1.9). Catalysed by riboflavin synthase: JCM16775_1807.
(8) Riboflavin => FMN. ATP + Riboflavin <=> ADP + FMN (R00549, EC 2.7.1.26). Catalysed by riboflavin kinase / FMN adenylyltransferase: JCM16775_1347.
(9) FMN => FAD. ATP + FMN <=> Diphosphate + FAD (R00161, EC 2.7.7.2). Catalysed by riboflavin kinase / FMN adenylyltransferase: JCM16775_1347.

## Further reactions
FMN => Riboflavin. FMN + H2O <=> Riboflavin + Orthophosphate (R00548, EC 3.1.3.2). Catalysed by acid phosphatase (class B): aphA (JCM16775_2202).
FMN => Reduced FMN. Reduced FMN + NAD+ <=> FMN + NADH + H+ (R05705, EC 1.5.1.39). Catalysed by FMN reductase [NAD(P)H]: JCM16775_0682.
FMN => Reduced FMN. Reduced FMN + NADP+ <=> FMN + NADPH + H+ (R05706, EC 1.5.1.39). Catalysed by FMN reductase [NAD(P)H]: JCM16775_0682.
Dimethylallyl diphosphate => Dimethylallyl phosphate. Dimethylallyl diphosphate + H2O <=> Dimethylallyl phosphate + Orthophosphate (R12896, EC 3.6.1.-). Catalysed by ADP-ribose diphosphatase: JCM16775_1432.

Name of this pathway: Riboflavin metabolism - Leptotrichia hofstadii
KEGG pathway lhf00740
Class: Metabolism > Metabolism of cofactors and vitamins
